# KEGG_ASPARTATE-SEMIALDEHYDE_DEHYDROGENASE

Organism: Populus trichocarpa
Source: PlantGSEA

aspartate-semialdehyde dehydrogenase

Genes (2):
Potri.008G135700, Potri.010G105300
